LRP4
Organism: Gallus gallus

Ligands in cell-cell communication lists:
1. AGRN (Agrin): listed by ConnectomeDB2025; inferred from the human pair; PMID 18848351
2. APP: listed by ConnectomeDB2025; inferred from the human pair; PMID 23986861
3. COLQ: listed by ConnectomeDB2025; inferred from the human pair; PMID 37356721
4. DKK4: listed by ConnectomeDB2025; inferred from the human pair; PMID 19936252
5. SOST: listed by ConnectomeDB2025; inferred from the human pair; PMID 19936252
6. SOSTDC1 (Sclerostin domain-containing protein 1): listed by ConnectomeDB2025; inferred from the human pair; PMID 19116665